# Pantothenate and CoA biosynthesis - Pseudomonas benzopyrenica
KEGG pathway pben00770
Organism: Pseudomonas benzopyrenica (Prokaryotes > Bacteria > other Gammaproteobacteria > Pseudomonas)
The steps and any description are KEGG's general ones. This genome's genes are matched to them by orthology.
Only part of this genome's gene assignments is listed here.
Class: Metabolism > Metabolism of cofactors and vitamins

[Pantothenate biosynthesis, 2-oxoisovalerate/spermine => pantothenate (module M00913, partly present)]
1) 3-Methyl-2-oxobutanoic acid => 2-Dehydropantoate. 5,10-Methylenetetrahydrofolate + 3-Methyl-2-oxobutanoic acid + H2O <=> Tetrahydrofolate + 2-Dehydropantoate (R01226, EC 2.1.2.11). Catalysed by 3-methyl-2-oxobutanoate hydroxymethyltransferase: panB (V6W80_01990).
2) 2-Dehydropantoate <=> (R)-Pantoate. Reaction R02472.
3) New starting compound: Spermine => 3-Aminopropanal. Reaction R09076.
4) 3-Aminopropanal => beta-Alanine. 3-Aminopropanal + NAD+ + H2O <=> beta-Alanine + NADH + H+ (R00904, EC 1.2.1.3). Catalysed by aldehyde dehydrogenase (NAD+): V6W80_12930.
5) (R)-Pantoate + beta-Alanine => Pantothenate. ATP + (R)-Pantoate + beta-Alanine <=> AMP + Diphosphate + Pantothenate (R02473, EC 6.3.2.1). Catalysed by pantoate--beta-alanine ligase: panC (V6W80_01985).

[Further reactions]
  Pantetheine 4'-phosphate <=> Dephospho-CoA. ATP + Pantetheine 4'-phosphate <=> Diphosphate + Dephospho-CoA (R03035, EC 2.7.7.3). Catalysed by pantetheine-phosphate adenylyltransferase: coaD (V6W80_03205).
  Dephospho-CoA => CoA. ATP + Dephospho-CoA <=> ADP + CoA (R00130, EC 2.7.1.24). Catalysed by dephospho-CoA kinase: coaE (V6W80_19375).
  Pantetheine 4'-phosphate <=> Dephospho-CoA. Dephospho-CoA + H2O <=> Pantetheine 4'-phosphate + AMP (R03036, EC 3.6.1.9). Catalysed by nucleoside triphosphate diphosphatase: mazG (V6W80_14360).
  Pyruvate => (S)-2-Acetolactate. (S)-2-Acetolactate + CO2 <=> 2 Pyruvate (R00226, EC 2.2.1.6). Catalysed by acetolactate synthase I/III small subunit: ilvN (V6W80_02095).
  (S)-2-Acetolactate => (R)-2,3-Dihydroxy-3-methylbutanoate. (R)-2,3-Dihydroxy-3-methylbutanoate + NADP+ <=> (S)-2-Acetolactate + NADPH + H+ (R04439, EC 1.1.1.86). Catalysed by ketol-acid reductoisomerase: ilvC (V6W80_02100).
  (R)-2,3-Dihydroxy-3-methylbutanoate => 3-Methyl-2-oxobutanoic acid. (R)-2,3-Dihydroxy-3-methylbutanoate <=> 3-Methyl-2-oxobutanoic acid + H2O (R04441, EC 4.2.1.9). Catalysed by dihydroxy-acid dehydratase: ilvD (V6W80_18905).

[Modules complete in this genome]
  Valine/isoleucine biosynthesis, pyruvate => valine / 2-oxobutanoate => isoleucine (M00019)
  Coenzyme A biosynthesis, pantothenate => CoA (M00120)
